# Medtr6g477900 targets

Organism: Medicago truncatula
Source: PlantRegMap
Method: promoter scan with the factor's binding motif, no further support

Genes with the motif in their promoter (856):
Medtr0002s0930, Medtr0004s0210, Medtr0004s0360, Medtr0004s0530, Medtr0007s0290, Medtr0008s0060, Medtr0009s0100, Medtr0028s0240, Medtr0042s0170, Medtr0044s0160, Medtr0045s0010, Medtr0065s0050, Medtr0099s0120, Medtr0102s0050, Medtr0105s0030, Medtr0107s0130, Medtr0168s0080, Medtr0194s0030, Medtr0211s0080, Medtr0287s0080, Medtr0293s0020, Medtr0325s0020, Medtr0393s0050, Medtr0465s0020, Medtr0477s0010,
Medtr0599s0020, Medtr0608s0030, Medtr0655s0020, Medtr0663s0060, Medtr0675s0010, Medtr0723s0010, Medtr0803s0010, Medtr0804s0020, Medtr0840s0010, Medtr0960s0010, Medtr0963s0020, Medtr0963s0030, Medtr0976s0010, Medtr0992s0010, Medtr1029s0010, Medtr1033s0010, Medtr1055s0010, Medtr1065s0010, Medtr1096s0010, Medtr1176s0010, Medtr1553s0010, Medtr1568s0020, Medtr1579s0020, Medtr1943s0010, Medtr1g007950,
Medtr1g008050, Medtr1g008240, Medtr1g009650, Medtr1g010310, Medtr1g012990, Medtr1g015570, Medtr1g015710, Medtr1g018680, Medtr1g019005, Medtr1g019030, Medtr1g023620, Medtr1g023720, Medtr1g024065, Medtr1g024850, Medtr1g025410, Medtr1g025810, Medtr1g027730, Medtr1g027840, Medtr1g027930, Medtr1g028310, Medtr1g028560, Medtr1g028950, Medtr1g031520, Medtr1g031850, Medtr1g032280,
Medtr1g032570, Medtr1g033270, Medtr1g033310, Medtr1g033780, Medtr1g037140, Medtr1g037560, Medtr1g040575, Medtr1g040585, Medtr1g040595, Medtr1g040690, Medtr1g041565, Medtr1g042850, Medtr1g043055, Medtr1g043500, Medtr1g044590, Medtr1g046810, Medtr1g046880, Medtr1g047160, Medtr1g049020, Medtr1g050332, Medtr1g050418, Medtr1g050512, Medtr1g051700, Medtr1g052700, Medtr1g053530,
Medtr1g054670, Medtr1g054775, Medtr1g057600, Medtr1g057670, Medtr1g058210, Medtr1g058800, Medtr1g059580, Medtr1g059670, Medtr1g059900, Medtr1g060620, Medtr1g062360, Medtr1g063150, Medtr1g064440, Medtr1g067010, Medtr1g067320, Medtr1g067650, Medtr1g069410, Medtr1g075420, Medtr1g077560, Medtr1g077650, Medtr1g077730, Medtr1g079180, Medtr1g080300, Medtr1g080420, Medtr1g080472,
Medtr1g080770, Medtr1g081230, Medtr1g081780, Medtr1g083770, Medtr1g085320, Medtr1g086080, Medtr1g086410, Medtr1g087900, Medtr1g087910, Medtr1g088590, Medtr1g089090, Medtr1g089960, Medtr1g090550, Medtr1g090943, Medtr1g092880, Medtr1g093370, Medtr1g094010, Medtr1g094235, Medtr1g094640, Medtr1g095703, Medtr1g095880, Medtr1g097300, Medtr1g098680, Medtr1g098970, Medtr1g099580,
Medtr1g099825, Medtr1g103110, Medtr1g103670, Medtr1g104960, Medtr1g105470, Medtr1g105530, Medtr1g105575, Medtr1g106035, Medtr1g106080, Medtr1g107400, Medtr1g107545, Medtr1g111060, Medtr1g111530, Medtr1g112590, Medtr1g115485, Medtr1g116540, Medtr1g495735, Medtr2g006120, Medtr2g006900, Medtr2g008870, Medtr2g009130, Medtr2g009270, Medtr2g011170, Medtr2g013490, Medtr2g013500,
Medtr2g014570, Medtr2g014790, Medtr2g015810, Medtr2g016530, Medtr2g019400, Medtr2g020820, Medtr2g021960, Medtr2g023780, Medtr2g024110, Medtr2g024240, Medtr2g025620, Medtr2g025770, Medtr2g026680, Medtr2g027000, Medtr2g028350, Medtr2g028380, Medtr2g028400, Medtr2g028470, Medtr2g028880, Medtr2g030640, Medtr2g033670, Medtr2g036810, Medtr2g038010, Medtr2g038020, Medtr2g044960,
Medtr2g045410, Medtr2g045670, Medtr2g045980, Medtr2g046030, Medtr2g048590, Medtr2g048805, Medtr2g049305, Medtr2g058350, Medtr2g059195, Medtr2g061450, Medtr2g062400, Medtr2g064800, Medtr2g066840, Medtr2g067560, Medtr2g069345, Medtr2g070110, Medtr2g070210, Medtr2g074955, Medtr2g075310, Medtr2g075870, Medtr2g076610, Medtr2g076690, Medtr2g076970, Medtr2g076990, Medtr2g078100,
Medtr2g079540, Medtr2g083130, Medtr2g083955, Medtr2g086320, Medtr2g086330, Medtr2g086990, Medtr2g087370, Medtr2g087985, Medtr2g088970, Medtr2g089290, Medtr2g089570, Medtr2g090525, Medtr2g093040, Medtr2g093520, Medtr2g093620, Medtr2g095080, Medtr2g095900, Medtr2g097310, Medtr2g097420, Medtr2g097500, Medtr2g098230, Medtr2g098240, Medtr2g099410, Medtr2g099450, Medtr2g101660,
Medtr2g103420, Medtr2g103640, Medtr2g104630, Medtr2g435440, Medtr2g435550, Medtr2g438450, Medtr2g438800, Medtr3g005520, Medtr3g006390, Medtr3g006500, Medtr3g006610, Medtr3g006740, Medtr3g007590, Medtr3g008250, Medtr3g010940, Medtr3g011980, Medtr3g012020, Medtr3g014480, Medtr3g017620, Medtr3g018660, Medtr3g018960, Medtr3g019040, Medtr3g021215, Medtr3g023930, Medtr3g024300,
Medtr3g024360, Medtr3g024380, Medtr3g024450, Medtr3g026820, Medtr3g027580, Medtr3g030000, Medtr3g034840, Medtr3g036080, Medtr3g036240, Medtr3g040760, Medtr3g040770, Medtr3g045420, Medtr3g047670, Medtr3g049870, Medtr3g051690, Medtr3g052200, Medtr3g053130, Medtr3g055210, Medtr3g055740, Medtr3g057800, Medtr3g062680, Medtr3g062730, Medtr3g064460, Medtr3g064780, Medtr3g064980,
Medtr3g064990, Medtr3g071100, Medtr3g072350, Medtr3g073450, Medtr3g073700, Medtr3g074460, Medtr3g075140, Medtr3g077120, Medtr3g080680, Medtr3g081530, Medtr3g083570, Medtr3g085590, Medtr3g085890, Medtr3g086430, Medtr3g087090, Medtr3g087320, Medtr3g087440, Medtr3g088080, Medtr3g088390, Medtr3g088585, Medtr3g088695, Medtr3g088815, Medtr3g088835, Medtr3g090840, Medtr3g091380,
Medtr3g091400, Medtr3g093110, Medtr3g093140, Medtr3g093490, Medtr3g093960, Medtr3g094290, Medtr3g096490, Medtr3g098070, Medtr3g098090, Medtr3g098800, Medtr3g100760, Medtr3g101070, Medtr3g101710, Medtr3g102690, Medtr3g102800, Medtr3g102840, Medtr3g103110, Medtr3g103410, Medtr3g105060, Medtr3g106115, Medtr3g106700, Medtr3g106710, Medtr3g106750, Medtr3g108560, Medtr3g109110,
Medtr3g110082, Medtr3g110132, Medtr3g110460, Medtr3g111940, Medtr3g111950, Medtr3g114460, Medtr3g116270, Medtr3g117990, Medtr3g435760, Medtr3g435910, Medtr3g435920, Medtr3g436230, Medtr3g436330, Medtr3g450690, Medtr3g451030, Medtr3g451090, Medtr3g451710, Medtr3g452210, Medtr3g456110, Medtr3g464030, Medtr3g464290, Medtr3g464550, Medtr3g465120, Medtr3g466600, Medtr3g466630,
Medtr3g467430, Medtr3g479520, Medtr4g005070, Medtr4g007550, Medtr4g008370, Medtr4g011090, Medtr4g011450, Medtr4g014480, Medtr4g015360, Medtr4g016670, Medtr4g017860, Medtr4g018930, Medtr4g019160, Medtr4g019280, Medtr4g019300, Medtr4g019520, Medtr4g020010, Medtr4g020760, Medtr4g021530, Medtr4g023100, Medtr4g023210, Medtr4g023980, Medtr4g026380, Medtr4g026540, Medtr4g026550,
Medtr4g026660, Medtr4g027920, Medtr4g028280, Medtr4g028510, Medtr4g029490, Medtr4g029710, Medtr4g031220, Medtr4g032450, Medtr4g033445, Medtr4g036150, Medtr4g036215, Medtr4g036950, Medtr4g037285, Medtr4g039510, Medtr4g048330, Medtr4g050580, Medtr4g051103, Medtr4g053520, Medtr4g053530, Medtr4g056200, Medtr4g056210, Medtr4g057300, Medtr4g059730, Medtr4g061050, Medtr4g062300,
Medtr4g063090, Medtr4g063625, Medtr4g064230, Medtr4g065810, Medtr4g066180, Medtr4g069580, Medtr4g070160, Medtr4g070275, Medtr4g070380, Medtr4g071143, Medtr4g071620, Medtr4g074660, Medtr4g074710, Medtr4g075230, Medtr4g077930, Medtr4g078390, Medtr4g078510, Medtr4g079170, Medtr4g079520, Medtr4g079650, Medtr4g079780, Medtr4g081210, Medtr4g081725, Medtr4g082565, Medtr4g082900,
Medtr4g082970, Medtr4g083315, Medtr4g083350, Medtr4g083710, Medtr4g084225, Medtr4g084440, Medtr4g084660, Medtr4g087160, Medtr4g088080, Medtr4g088240, Medtr4g088260, Medtr4g088620, Medtr4g089115, Medtr4g089185, Medtr4g091470, Medtr4g093580, Medtr4g094272, Medtr4g094325, Medtr4g094498, Medtr4g094595, Medtr4g095010, Medtr4g096700, Medtr4g100470, Medtr4g102240, Medtr4g102810,
Medtr4g109610, Medtr4g109910, Medtr4g113990, Medtr4g114647, Medtr4g114950, Medtr4g117390, Medtr4g118350, Medtr4g120400, Medtr4g120790, Medtr4g120800, Medtr4g122160, Medtr4g122260, Medtr4g122540, Medtr4g122580, Medtr4g123600, Medtr4g123990, Medtr4g124000, Medtr4g124460, Medtr4g124560, Medtr4g124980, Medtr4g125980, Medtr4g129850, Medtr4g131110, Medtr4g131690, Medtr4g132450,
Medtr4g134630, Medtr4g461050, Medtr5g005130, Medtr5g006100, Medtr5g006740, Medtr5g007030, Medtr5g011490, Medtr5g014250, Medtr5g015370, Medtr5g015710, Medtr5g015920, Medtr5g016630, Medtr5g016640, Medtr5g017230, Medtr5g018120, Medtr5g019420, Medtr5g020820, Medtr5g022590, Medtr5g023480, Medtr5g024090, Medtr5g024320, Medtr5g025630, Medtr5g026000, Medtr5g026730, Medtr5g027210,
Medtr5g028360, Medtr5g029660, Medtr5g029740, Medtr5g030470, Medtr5g030710, Medtr5g031610, Medtr5g032760, Medtr5g033200, Medtr5g034740, Medtr5g035910, Medtr5g036990, Medtr5g038180, Medtr5g039180, Medtr5g040030, Medtr5g043320, Medtr5g044050, Medtr5g045160, Medtr5g045200, Medtr5g045615, Medtr5g046350, Medtr5g046830, Medtr5g046930, Medtr5g047920, Medtr5g053850, Medtr5g054800,
Medtr5g055355, Medtr5g055360, Medtr5g055655, Medtr5g055670, Medtr5g057335, Medtr5g057670, Medtr5g058370, Medtr5g059190, Medtr5g061960, Medtr5g062340, Medtr5g063200, Medtr5g063950, Medtr5g064180, Medtr5g065623, Medtr5g066910, Medtr5g067090, Medtr5g067190, Medtr5g067530, Medtr5g069370, Medtr5g069490, Medtr5g071720, Medtr5g071805, Medtr5g072080, Medtr5g073130, Medtr5g074150,
Medtr5g074610, Medtr5g075770, Medtr5g076525, Medtr5g077760, Medtr5g078620, Medtr5g079120, Medtr5g079560, Medtr5g080295, Medtr5g080860, Medtr5g082150, Medtr5g084810, Medtr5g084823, Medtr5g085480, Medtr5g085490, Medtr5g090420, Medtr5g091830, Medtr5g091860, Medtr5g095000, Medtr5g095530, Medtr5g097550, Medtr5g098170, Medtr5g098950, Medtr6g004780, Medtr6g005330, Medtr6g005460,
Medtr6g006700, Medtr6g008490, Medtr6g008500, Medtr6g008900, Medtr6g010800, Medtr6g011160, Medtr6g012140, Medtr6g013020, Medtr6g013290, Medtr6g013680, Medtr6g015760, Medtr6g016420, Medtr6g017215, Medtr6g021900, Medtr6g023930, Medtr6g023955, Medtr6g027010, Medtr6g027130, Medtr6g027155, Medtr6g027770, Medtr6g028100, Medtr6g033360, Medtr6g033640, Medtr6g034485, Medtr6g035135,
Medtr6g036920, Medtr6g036980, Medtr6g037000, Medtr6g037060, Medtr6g037180, Medtr6g038570, Medtr6g039190, Medtr6g045050, Medtr6g045427, Medtr6g052340, Medtr6g052980, Medtr6g053160, Medtr6g055157, Medtr6g059930, Medtr6g060310, Medtr6g066010, Medtr6g071425, Medtr6g076110, Medtr6g077630, Medtr6g078200, Medtr6g078860, Medtr6g079410, Medtr6g079430, Medtr6g082550, Medtr6g083920,
Medtr6g084305, Medtr6g084700, Medtr6g086280, Medtr6g087540, Medtr6g088520, Medtr6g090520, Medtr6g092480, Medtr6g092970, Medtr6g445440, Medtr6g452600, Medtr6g453030, Medtr6g453350, Medtr6g461770, Medtr6g465600, Medtr6g465880, Medtr6g478000, Medtr6g488250, Medtr7g006230, Medtr7g006450, Medtr7g007560, Medtr7g009265, Medtr7g010570, Medtr7g010690, Medtr7g011280, Medtr7g011690,
Medtr7g012800, Medtr7g015270, Medtr7g015670, Medtr7g017080, Medtr7g017090, Medtr7g017370, Medtr7g018320, Medtr7g018990, Medtr7g019010, Medtr7g020880, Medtr7g021585, Medtr7g023030, Medtr7g023880, Medtr7g024960, Medtr7g026050, Medtr7g026500, Medtr7g027170, Medtr7g028468, Medtr7g034120, Medtr7g034340, Medtr7g035225, Medtr7g039240, Medtr7g039480, Medtr7g044880, Medtr7g045120,
Medtr7g050470, Medtr7g053530, Medtr7g055600, Medtr7g055877, Medtr7g056100, Medtr7g056400, Medtr7g056530, Medtr7g056657, Medtr7g056667, Medtr7g057530, Medtr7g058315, Medtr7g059355, Medtr7g061700, Medtr7g062210, Medtr7g062650, Medtr7g063170, Medtr7g065630, Medtr7g065910, Medtr7g068660, Medtr7g070290, Medtr7g070300, Medtr7g070440, Medtr7g071030, Medtr7g071940, Medtr7g072420,
Medtr7g072520, Medtr7g073680, Medtr7g075750, Medtr7g076070, Medtr7g076710, Medtr7g077160, Medtr7g078270, Medtr7g078310, Medtr7g082190, Medtr7g083065, Medtr7g086030, Medtr7g087900, Medtr7g088850, Medtr7g089950, Medtr7g090570, Medtr7g090940, Medtr7g091500, Medtr7g091660, Medtr7g092530, Medtr7g093213, Medtr7g093310, Medtr7g093340, Medtr7g093580, Medtr7g094400, Medtr7g094410,
Medtr7g095830, Medtr7g097000, Medtr7g098860, Medtr7g100322, Medtr7g100460, Medtr7g101780, Medtr7g102590, Medtr7g102810, Medtr7g103580, Medtr7g104140, Medtr7g104190, Medtr7g105010, Medtr7g105910, Medtr7g106840, Medtr7g107480, Medtr7g108540, Medtr7g112420, Medtr7g112530, Medtr7g114260, Medtr7g115360, Medtr7g117745, Medtr7g445390, Medtr7g450820, Medtr7g451360, Medtr7g451380,
Medtr7g451440, Medtr7g481590, Medtr7g481630, Medtr8g006755, Medtr8g009000, Medtr8g010220, Medtr8g011340, Medtr8g011373, Medtr8g011780, Medtr8g012160, Medtr8g012880, Medtr8g012960, Medtr8g013980, Medtr8g014240, Medtr8g014250, Medtr8g014530, Medtr8g014920, Medtr8g018250, Medtr8g018420, Medtr8g018790, Medtr8g020850, Medtr8g028180, Medtr8g028785, Medtr8g030490, Medtr8g031080,
Medtr8g031550, Medtr8g032230, Medtr8g037780, Medtr8g038430, Medtr8g038490, Medtr8g040060, Medtr8g040780, Medtr8g041880, Medtr8g042960, Medtr8g043510, Medtr8g043760, Medtr8g056090, Medtr8g059225, Medtr8g060460, Medtr8g061970, Medtr8g064650, Medtr8g065120, Medtr8g065645, Medtr8g066040, Medtr8g066580, Medtr8g067440, Medtr8g069505, Medtr8g070700, Medtr8g073260, Medtr8g073750,
Medtr8g074530, Medtr8g076740, Medtr8g076920, Medtr8g077135, Medtr8g078850, Medtr8g079290, Medtr8g081540, Medtr8g087555, Medtr8g087590, Medtr8g087630, Medtr8g087990, Medtr8g088020, Medtr8g088580, Medtr8g089965, Medtr8g090375, Medtr8g094580, Medtr8g095130, Medtr8g096020, Medtr8g099785, Medtr8g101550, Medtr8g102050, Medtr8g102290, Medtr8g103470, Medtr8g103940, Medtr8g104270,
Medtr8g445150, Medtr8g446780, Medtr8g447360, Medtr8g461050, Medtr8g461160, Medtr8g469750
